Transport, Outer Membrane in Desulfonatronum lacustre DSM 10312
Subsystem of EMBL GEMs Desulfonatronum lacustre DSM 10312, a genome-scale metabolic model of Desulfonatronum lacustre DSM 10312. It holds 18 reactions and 3 genes.
The model file names no subsystems; reactions are grouped by the subsystem or pathway that their identifiers have in BiGG, VMH, KEGG or MetaCyc, so a group may be only a fragment of its pathway.

reaction | equation | compartment | EC | gene rule | PMID
3-methylbutanoic acid transport via diffusion (extracellular to periplasm) | 3-Methylbutanoic acid [extracellular space] <-> 3-Methylbutanoic acid [periplasm] | several | - | WP_028571282.1 or WP_051434267.1 | -
3OXOADPt LPAREN ex RPAREN | 3-Oxoadipate [extracellular space] <-> 3-Oxoadipate [periplasm] | several | - | - | -
4-Hydroxybenzoate transport (extracellular) | 4-Hydroxybenzoate [extracellular space] <-> 4-Hydroxybenzoate [periplasm] | several | - | WP_028571282.1 or WP_051434267.1 | -
Arsenate transporter (extracellular to periplasm) | Arsenate [extracellular space] <-> Arsenate [periplasm] | several | - | WP_028571282.1 or WP_051434267.1 | -
Butanol transport via diffusion (extracellular to periplasm) | Butanol [extracellular space] <-> Butanol [periplasm] | several | - | WP_028571282.1 or WP_051434267.1 | -
Fatty acid (dodecanoate) transport via facilitated irreversible diffusion (extracellular to periplasm) | Dodecanoate (n-C12:0) [extracellular space] -> Dodecanoate (n-C12:0) [periplasm] | several | - | WP_051434315.1 | -
Fe-enterobactin transport via ton system (extracellular) | Fe-enterobactin [extracellular space] + H+ [periplasm] -> H+ [cytosol] + Fe-enterobactin [periplasm] | several | - | - | -
Guanine transport via diffusion (extracellular to periplasm) | Guanine [extracellular space] <-> Guanine [periplasm] | several | - | WP_028571282.1 or WP_051434267.1 | -
Hexadecanoate transport via facilitated irreversible diffusion (extracellular to periplasm) | Hexadecanoate (n-C16:0) [extracellular space] -> Hexadecanoate (n-C16:0) [periplasm] | several | - | WP_051434315.1 | -
Hexadecenoate transport via facilitated irreversible diffusion (extracellular to periplasm) | Hexadecenoate (n-C16:1) [extracellular space] -> Hexadecenoate (n-C16:1) [periplasm] | several | - | WP_051434315.1 | -
KDO(2)-lipid IV A transport via vector (periplasm to extracellular) | KDO(2)-lipid IV(A) [periplasm] -> KDO(2)-lipid IV(A) [extracellular space] | several | - | - | -
Octadecanoate transport via facilitated irreversible diffusion (extracellular to periplasm) | Octadecanoate (n-C18:0) [extracellular space] -> Octadecanoate (n-C18:0) [periplasm] | several | - | WP_051434315.1 | -
Octadecenoate (n-C18:1) transport via facilitated irreversible diffusion (extracellular to periplasm) | Octadecenoate (n-C18:1) [extracellular space] -> Octadecenoate (n-C18:1) [periplasm] | several | - | WP_051434315.1 | -
Protoheme transport irreversible out via diffusion (periplasm to extracellular) | Protoheme [periplasm] -> Protoheme [extracellular space] | several | - | - | -
Propanol transport via diffusion (extracellular to periplasm) | 1-Propanol [extracellular space] <-> 1-Propanol [periplasm] | several | - | WP_028571282.1 or WP_051434267.1 | -
Salmochelin S4 Fe III transport via ton system extracellular | H+ [periplasm] + Salmochelin-S4-Fe-III [extracellular space] -> H+ [cytosol] + Salmochelin-S4-Fe-III [periplasm] | several | - | - | -
Tetradecanoate transport via facilitated irreversible diffusion (extracellular to periplasm) | Tetradecanoate (n-C14:0) [extracellular space] -> Tetradecanoate (n-C14:0) [periplasm] | several | - | WP_051434315.1 | -
Tetradecenoate transport via facilitated irreversible diffusion (extracellular to periplasm) | Tetradecenoate (n-C14:1) [extracellular space] -> Tetradecenoate (n-C14:1) [periplasm] | several | - | WP_051434315.1 | -